A KEGG organism pathway
Organism: Galleria mellonella (greater wax moth) (Eukaryotes > Animals > Insects > Lepidoptera)
Genes are placed on KEGG's reference pathway by orthology. The organism may not use every step.
Only part of this genome's gene assignments is listed here.

[Reaction sequence 1 (genes listed for only part of it)]
(1) D-Galactose => alpha-D-Galactose. Reaction R10619.
(2) alpha-D-Galactose => alpha-D-Galactose 1-phosphate. ATP + alpha-D-Galactose <=> ADP + alpha-D-Galactose 1-phosphate (R01092, EC 2.7.1.6). Catalysed by galactokinase: 113513475.
(3) alpha-D-Galactose 1-phosphate + UDP-glucose <=> UDP-alpha-D-galactose + D-Glucose 1-phosphate. UDP-glucose + alpha-D-Galactose 1-phosphate <=> D-Glucose 1-phosphate + UDP-alpha-D-galactose (R00955, EC 2.7.7.12). Catalysed by UDPglucose--hexose-1-phosphate uridylyltransferase: Galt (113510446).
(4) UDP-alpha-D-galactose <=> UDP-glucose. Reaction R00291.

[Further reactions]
D-Galactose <=> Galactitol. D-Galactose + NADH + H+ <=> Galactitol + NAD+ (R01093, EC 1.1.1.21). Catalysed by aldehyde reductase: 113511526.
D-Tagatose 6-phosphate <=> D-Tagatose 1,6-bisphosphate. D-Tagatose 6-phosphate + ATP <=> D-Tagatose 1,6-bisphosphate + ADP (R03236, EC 2.7.1.11). Catalysed by 6-phosphofructokinase 1: Pfk (113518571).
D-Tagatose 6-phosphate <=> D-Tagatose 1,6-bisphosphate. CTP + D-Tagatose 6-phosphate <=> CDP + D-Tagatose 1,6-bisphosphate (R03237, EC 2.7.1.11). Catalysed by 6-phosphofructokinase 1: Pfk.
D-Tagatose 6-phosphate <=> D-Tagatose 1,6-bisphosphate. UTP + D-Tagatose 6-phosphate <=> UDP + D-Tagatose 1,6-bisphosphate (R03238, EC 2.7.1.11). Catalysed by 6-phosphofructokinase 1: Pfk.
D-Tagatose 6-phosphate <=> D-Tagatose 1,6-bisphosphate. ITP + D-Tagatose 6-phosphate <=> IDP + D-Tagatose 1,6-bisphosphate (R03239, EC 2.7.1.11). Catalysed by 6-phosphofructokinase 1: Pfk.
D-Galactose <=> Galactitol. D-Galactose + NADPH + H+ <=> Galactitol + NADP+ (R01095, EC 1.1.1.21). Catalysed by aldehyde reductase: 113511526.
alpha-D-Glucose <=> alpha-D-Glucose 6-phosphate. ATP + alpha-D-Glucose <=> ADP + alpha-D-Glucose 6-phosphate (R01786, EC 2.7.1.1). Catalysed by hexokinase: Hex-A (113509732).
alpha-D-Glucose 6-phosphate <=> alpha-D-Glucose. alpha-D-Glucose 6-phosphate + H2O <=> alpha-D-Glucose + Orthophosphate (R01788, EC 3.1.3.9). Catalysed by glucose-6-phosphatase: G6P (113516164).
Sucrose => D-Glucose + D-Fructose. Sucrose + H2O <=> D-Fructose + D-Glucose (R00801, EC 3.2.1.20). Catalysed by alpha-glucosidase: 113516895, 113522315; lysosomal alpha-glucosidase: 113517954, 113520941.
D-Glucose 1-phosphate <=> UDP-glucose. UTP + D-Glucose 1-phosphate <=> Diphosphate + UDP-glucose (R00289, EC 2.7.7.9). Catalysed by UTP--glucose-1-phosphate uridylyltransferase: UGP (113519952).
D-Glucose 1-phosphate <=> alpha-D-Glucose 6-phosphate (R00959, EC 5.4.2.2). Catalysed by phosphoglucomutase: Pgm1 (113516064); phosphoglucomutase / phosphopentomutase: Pgm2a (113523497).

The pathway described above: Galactose metabolism - Galleria mellonella (greater wax moth)
KEGG pathway gmw00052
Class: Metabolism > Carbohydrate metabolism

[Modules complete in this genome]
Galactose degradation, Leloir pathway, galactose => alpha-D-glucose-1P (M00632)
UDP-Gal biosynthesis, Gal => UDP-Gal (M00554)
